Organism: Varanus komodoensis. Proteins placed by automatic annotation (unreviewed entries).

Sub-pathway: L-ascorbate from UDP-alpha-D-glucuronate
Step 4 of 4: L-gulonolactone oxidase (EC 1.1.3.8). Genes: ENSVKKG00000003327.1 (A0A8D2IZ68)
  L-gulono-1,4-lactone + O2 = L-ascorbate + H2O2 + H(+) [RHEA:32363]

Pathway: L-ascorbate biosynthesis via UDP-alpha-D-glucuronate pathway (cofactor biosynthesis) in Varanus komodoensis.
